Pathway: Quorum sensing - Brucella melitensis bv. 1 16M
KEGG pathway bme02024
Organism: Brucella melitensis bv. 1 16M (Prokaryotes > Bacteria > Alphaproteobacteria > Brucella)
Projected from a reference pathway through KEGG orthologs, so not all of it need apply to this organism.
Class: Cellular Processes > Cellular community - prokaryotes

Interactions and regulation (reference wiring, genes placed by orthology):
* Succinate semialdehyde inhibits BMEI0387 [blcR].

Genes:
* BMEI0872: hfq protein [K03666]
* BMEI0971: phospho-2-dehydro-3-deoxyheptonate aldolase [K01626; EC 2.5.1.54]
* BMEI0630: phenazine biosynthesis protein phzf [K06998; EC 5.3.3.17]
* BMEII0910: glutamate decarboxylase beta [K01580; EC 4.1.1.15]
* BMEII0911: glutamate decarboxylase alpha [K01580; EC 4.1.1.15]
* BMEII0909: glutamate/gamma-aminobutyrate antiporter [K20265]
* BMEII0923: spermidine/putrescine-binding periplasmic protein [K02055]
* BMEII0479: ABC transporter substrate-binding protein [K02055]
* BMEII1120: iron(iii)-binding periplasmic protein precursor [K02055]
* BMEII0920: spermidine/putrescine transport system permease protein potc [K02053]
* BMEII0484: ABC transporter integral membrane protein [K02053]
* BMEII1122: iron(iii)-transport system permease protein sfub [K02053]
* BMEII0921: spermidine/putrescine transport system permease protein potb [K02054]
* BMEII0483: ABC transporter integral membrane protein [K02054]
* BMEII0482: hypothetical protein [K02054]
* BMEII1121: iron(iii)-transport system permease protein sfub [K02054]
* BMEII0922: spermidine/putrescine transport ATP-binding protein pota [K02052]
* BMEII0481: ABC transporter ATP-binding protein [K02052]
* BMEII1123: iron(iii)-transport ATP-binding protein sfuc [K02052]
* BMEI0708: leucine-, isoleucine-, valine-, threonine-, and alanine-binding protein precursor [K01999]
* BMEII0868: leucine-specific binding protein precursor [K01999]
* BMEI0263: leucine-, isoleucine-, valine-, threonine-, and alanine-binding protein precursor [K01999]
* BMEII0344: branched-chain amino acid ABC transporter, periplasmic amino acid-binding protein [K01999]
* BMEII0875: leucine-specific binding protein precursor [K01999]
* BMEI1930: leucine-, isoleucine-, valine-, threonine-, and alanine-binding protein precursor [K01999]
* BMEII0069: leucine-, isoleucine-, valine-, threonine-, and alanine-binding protein precursor [K01999]
* BMEII0122: leucine-, isoleucine-, valine-, threonine-, and alanine-binding protein precursor [K01999]
* BMEII0103: leu/ile/val-binding protein precursor [K01999]
* BMEI0265: leucine-, isoleucine-, valine-, threonine-, and alanine-binding protein precursor [K01999]
* BMEI0264: leucine-, isoleucine-, valine-, threonine-, and alanine-binding protein precursor [K01999]
* BMEII0633: leucine-, isoleucine-, valine-, threonine-, and alanine-binding protein precursor [K01999]
* BMEI0258: high-affinity branched-chain amino acid transport system permease protein livh [K01997]
* BMEII0341: high-affinity branched-chain amino acid transport system permease protein livh [K01997]
* BMEII0632: high-affinity branched-chain amino acid transport system permease protein livh [K01997]
* BMEII0068: high-affinity branched-chain amino acid transport system permease protein livh [K01997]
* BMEII0102: high-affinity branched-chain amino acid transport system permease protein livh [K01997]
* BMEII0121: high-affinity branched-chain amino acid transport system permease protein livh [K01997]
* BMEII0874: high-affinity branched-chain amino acid transport system permease protein livh / high-affinity branched-chain amino acid transport ATP-binding protein livg [K01995, K01997, K01998]
* BMEI0259: high-affinity branched-chain amino acid transport system permease protein livm [K01998]
* BMEII0340: high-affinity branched-chain amino acid transport system permease protein livm [K01998]
* BMEII0631: high-affinity branched-chain amino acid transport system permease protein livm [K01998]
* BMEII0067: high-affinity branched-chain amino acid transport system permease protein livm [K01998]
* BMEII0120: high-affinity branched-chain amino acid transport system permease protein livm / high-affinity branched-chain amino acid transport ATP-binding protein livg [K01995, K01998]
* BMEII0101: high-affinity branched-chain amino acid transport system permease protein livm [K01998]
* BMEII0630: high-affinity branched-chain amino acid transport ATP-binding protein livg [K01998]
* BMEII0343: high-affinity branched-chain amino acid transport ATP-binding protein livg [K01995]
* BMEII0629: high-affinity branched-chain amino acid transport ATP-binding protein livg [K01995]
* BMEII0099: high-affinity branched-chain amino acid transport ATP-binding protein livg [K01995]
* BMEII0100: high-affinity branched-chain amino acid transport ATP-binding protein livg [K01995]
* BMEI0260: high-affinity branched-chain amino acid transport ATP-binding protein braf [K01995]
* BMEII0066: high-affinity branched-chain amino acid transport ATP-binding protein livg [K01995]
* BMEII0873: high-affinity branched-chain amino acid transport ATP-binding protein livf [K01996]
* BMEI0261: high-affinity branched-chain amino acid transport ATP-binding protein brag [K01996]
* BMEII0342: high-affinity branched-chain amino acid transport ATP-binding protein livf [K01996]
* BMEII0098: high-affinity branched-chain amino acid transport ATP-binding protein livf [K01996]
* BMEII0628: high-affinity branched-chain amino acid transport ATP-binding protein livf [K01996]
* BMEII0119: high-affinity branched-chain amino acid transport ATP-binding protein livf [K01996]
* BMEII0065: high-affinity branched-chain amino acid transport ATP-binding protein livf [K01996]
* BMEI0387: transcriptional regulator, iclr family [K20539]
* BMEI1632: long-chain-fatty-acid-CoA ligase [K01897; EC 6.2.1.3]
* BMEII0175: zinc uptake regulation protein [K09823]
* BMEI1189: diaminohydroxyphosphoribosylaminopyrimidine deaminase / 5-amino-6-(5-phosphoribosylamino)uracil reductase [K11752; EC 3.5.4.26, 1.1.1.193]
* BMEII0735: periplasmic oligopeptide-binding protein precursor [K15580]
* BMEII0734: periplasmic oligopeptide-binding protein precursor [K15580]
* BMEII0736: oligopeptide transport system permease protein oppb [K15581]
* BMEII0737: oligopeptide transport system permease protein oppc [K15582]
* BMEII0738: oligopeptide transport ATP-binding protein oppd [K10823, K15583]
* BMEII0203: putative binding protein ydds precursor [K02035]
* BMEII0217: periplasmic dipeptide transport protein precursor [K02035]
* BMEII0504: oligopeptide-binding protein appa precursor [K02035]
* BMEII0284: periplasmic dipeptide transport protein precursor [K02035]
* BMEII0859: oligopeptide-binding protein appa precursor [K02035]
* BMEII0691: periplasmic oligopeptide-binding protein precursor [K02035]
* BMEII0210: periplasmic dipeptide transport protein precursor [K02035]
* BMEII0209: dipeptide transport system permease protein dppb [K02033]
* BMEII0220: oligopeptide transport system permease protein oppb [K02033]
* BMEII0505: oligopeptide transport system permease protein appb [K02033]
* BMEII0285: dipeptide transport system permease protein dppb [K02033]
* BMEII0860: oligopeptide transport system permease protein appb [K02033]
* BMEII0202: oligopeptide transport system permease protein oppb [K02033]
* BMEII0861: oligopeptide transport system permease protein appc [K02034]
* BMEII0286: dipeptide transport system permease protein dppc [K02034]
* BMEII0201: oligopeptide transport system permease protein oppc [K02034]
* BMEII0207: dipeptide transport system permease protein dppc [K02034]
* BMEII0208: dipeptide transport system permease protein dppc [K02034]
* BMEII0221: dipeptide transport system permease protein dppc [K02034]
* BMEII0506: oligopeptide transport system permease protein oppc [K02034]
* BMEII0206: dipeptide transport ATP-binding protein dppd [K02031]
* BMEII0222: oligopeptide transport ATP-binding protein oppd [K02031]
* BMEII0507: oligopeptide transport ATP-binding protein oppd [K02031]
* BMEII0200: oligopeptide transport ATP-binding protein oppd [K02031]
* BMEII0287: dipeptide transport ATP-binding protein dppd [K02031]
* BMEII0863: oligopeptide transport ATP-binding protein appd [K02031]
* BMEII0205: dipeptide transport ATP-binding protein dppf [K02032]
* BMEII0508: oligopeptide transport ATP-binding protein oppf [K02032]
* BMEII0288: dipeptide transport ATP-binding protein dppf [K02032]
* BMEII0199: oligopeptide transport ATP-binding protein oppf [K02032]
* BMEII0223: oligopeptide transport ATP-binding protein oppf [K02032]
* BMEII0864: oligopeptide transport ATP-binding protein appf [K02032]
* BMEII0275: 60 kDa inner membrane protein yidc [K03217]
* BMEI0680: protein translocase subunit secd / protein translocase subunit secf [K12257]
* BMEI1076: protein translocase subunit secd / protein translocase subunit secf [K12257]
* BMEI0743: protein translocase subunit sece [K03073]
* BMEI0847: hypothetical protein [K03075]
* BMEI0777: protein translocase subunit secy [K03076]
* BMEI1077: hypothetical exported protein [K03210]
* BMEI0121: protein translocase, subunit seca [K03070; EC 7.4.2.8]
* BMEI0131: signal recognition particle receptor ftsy [K03110]
* BMEI2055: protein translocase subunit secb [K03071]
* BMEI0225: signal recognition particle, subunit ffh/srp54 [K03106; EC 3.6.5.4]
